# Pyrimidine metabolism - Laccaria bicolor
KEGG pathway lbc00240
Organism: Laccaria bicolor (Eukaryotes > Fungi > Basidiomycetes > Agaricomycetes)
Projected from a reference pathway through KEGG orthologs, so not all of it need apply to this organism.
Class: Metabolism > Nucleotide metabolism

De novo pyrimidine biosynthesis, glutamine (+ PRPP) => UMP (module M00051, complete in this genome)
(1) L-Glutamine => Carbamoyl phosphate. 2 ATP + L-Glutamine + HCO3- + H2O <=> 2 ADP + Orthophosphate + L-Glutamate + Carbamoyl phosphate (R00575, EC 6.3.5.5). Catalysed by carbamoyl-phosphate synthase large subunit: LACBIDRAFT_184504; carbamoyl-phosphate synthase small subunit: LACBIDRAFT_249272; carbamoyl-phosphate synthase / aspartate carbamoyltransferase: LACBIDRAFT_294748.
(2) Carbamoyl phosphate => N-Carbamoyl-L-aspartate. Carbamoyl phosphate + L-Aspartate <=> Orthophosphate + N-Carbamoyl-L-aspartate (R01397, EC 2.1.3.2). Catalysed by carbamoyl-phosphate synthase / aspartate carbamoyltransferase: LACBIDRAFT_294748.
(3) N-Carbamoyl-L-aspartate <=> (S)-Dihydroorotate. (S)-Dihydroorotate + H2O <=> N-Carbamoyl-L-aspartate (R01993, EC 3.5.2.3). Catalysed by dihydroorotase: LACBIDRAFT_187875.
(4) (S)-Dihydroorotate <=> Orotate. (S)-Dihydroorotate + Fumarate <=> Orotate + Succinate (R01867, EC 1.3.98.1). Catalysed by dihydroorotate dehydrogenase (fumarate): LACBIDRAFT_243747. Alternatively: (S)-Dihydroorotate + Quinone <=> Orotate + Hydroquinone (R01868, EC 1.3.5.2). Catalysed by dihydroorotate dehydrogenase: LACBIDRAFT_305515.
(5) Orotate + 5-Phospho-alpha-D-ribose 1-diphosphate <=> Orotidine 5'-phosphate. Orotidine 5'-phosphate + Diphosphate <=> Orotate + 5-Phospho-alpha-D-ribose 1-diphosphate (R01870, EC 2.4.2.10). Catalysed by orotate phosphoribosyltransferase: LACBIDRAFT_172704, LACBIDRAFT_244510.
(6) Orotidine 5'-phosphate => UMP. Orotidine 5'-phosphate <=> UMP + CO2 (R00965, EC 4.1.1.23). Catalysed by orotidine-5'-phosphate decarboxylase: LACBIDRAFT_290932.

Pyrimidine deoxyribonucleotide biosynthesis, UDP => dTTP (module M00938, complete in this genome)
(1) UDP => dUDP. dUDP + Thioredoxin disulfide + H2O <=> Thioredoxin + UDP (R02018, EC 1.17.4.1). Catalysed by ribonucleoside-diphosphate reductase subunit M1: LbRNRalpha1 (LACBIDRAFT_176996); ribonucleoside-diphosphate reductase subunit M2: LbRNRbeta (LACBIDRAFT_230488).
(2) dUDP <=> dUTP. ATP + dUDP <=> ADP + dUTP (R02331, EC 2.7.4.6). Catalysed by nucleoside-diphosphate kinase: LACBIDRAFT_192576.
(3) dUTP => dUMP. dUTP + H2O <=> dUMP + Diphosphate (R02100, EC 3.6.1.23). Catalysed by dUTP diphosphatase: LACBIDRAFT_169007, LACBIDRAFT_190820.
(4) dUMP => dTMP. dUMP + 5,10-Methylenetetrahydrofolate <=> Dihydrofolate + dTMP (R02101, EC 2.1.1.45). Catalysed by thymidylate synthase: LACBIDRAFT_192231.
(5) dTMP => dTDP. ATP + dTMP <=> ADP + dTDP (R02094, EC 2.7.4.9). Catalysed by dTMP kinase: LACBIDRAFT_189987.
(6) dTDP <=> dTTP. ATP + dTDP <=> ADP + dTTP (R02093, EC 2.7.4.6). Catalysed by nucleoside-diphosphate kinase: LACBIDRAFT_192576.

Pyrimidine ribonucleotide biosynthesis, UMP => UDP/UTP,CDP/CTP (module M00052, complete in this genome)
(1) UMP <=> UDP. ATP + UMP <=> ADP + UDP (R00158, EC 2.7.4.14). Catalysed by UMP-CMP kinase: LACBIDRAFT_244113.
(2) UDP <=> UTP. ATP + UDP <=> ADP + UTP (R00156, EC 2.7.4.6). Catalysed by nucleoside-diphosphate kinase: LACBIDRAFT_192576.
(3) UTP => CTP. ATP + UTP + Ammonia <=> ADP + Orthophosphate + CTP (R00571, EC 6.3.4.2). Catalysed by CTP synthase: LACBIDRAFT_172304. Alternatively: ATP + UTP + L-Glutamine + H2O <=> ADP + Orthophosphate + CTP + L-Glutamate (R00573, EC 6.3.4.2). Catalysed by CTP synthase: LACBIDRAFT_172304.
(4) CTP <=> CDP. ATP + CDP <=> ADP + CTP (R00570, EC 2.7.4.6). Catalysed by nucleoside-diphosphate kinase: LACBIDRAFT_192576.

Deoxyribonucleotide biosynthesis, ADP/GDP/CDP/UDP => dATP/dGTP/dCTP/dUTP (module M00053, complete in this genome)
(1) ADP => dADP. dADP + Thioredoxin disulfide + H2O <=> Thioredoxin + ADP (R02017, EC 1.17.4.1). Catalysed by ribonucleoside-diphosphate reductase subunit M1: LbRNRalpha1; ribonucleoside-diphosphate reductase subunit M2: LbRNRbeta.
(2) dADP => dATP. ATP + dADP <=> ADP + dATP (R01137, EC 2.7.4.6). Catalysed by nucleoside-diphosphate kinase: LACBIDRAFT_192576.
(3) New starting compound: GDP => dGDP. dGDP + Thioredoxin disulfide + H2O <=> GDP + Thioredoxin (R02019, EC 1.17.4.1). Catalysed by ribonucleoside-diphosphate reductase subunit M1: LbRNRalpha1; ribonucleoside-diphosphate reductase subunit M2: LbRNRbeta.
(4) dGDP => dGTP. ATP + dGDP <=> ADP + dGTP (R01857, EC 2.7.4.6). Catalysed by nucleoside-diphosphate kinase: LACBIDRAFT_192576.
(5) New starting compound: CDP => dCDP. dCDP + Thioredoxin disulfide + H2O <=> Thioredoxin + CDP (R02024, EC 1.17.4.1). Catalysed by ribonucleoside-diphosphate reductase subunit M1: LbRNRalpha1; ribonucleoside-diphosphate reductase subunit M2: LbRNRbeta.
(6) dCDP <=> dCTP. ATP + dCDP <=> ADP + dCTP (R02326, EC 2.7.4.6). Catalysed by nucleoside-diphosphate kinase: LACBIDRAFT_192576.
(7) New starting compound: UDP => dUDP. Reaction R02018 (LbRNRalpha1, LbRNRbeta), as in step 1 of module M00938.
(8) dUDP <=> dUTP. Reaction R02331 (LACBIDRAFT_192576), as in step 2 of module M00938.

Further reactions
* 3-Oxopropanoate => 3-Hydroxypropanoate. 3-Hydroxypropanoate + NADP+ <=> 3-Oxopropanoate + NADPH + H+ (R09289, EC 1.1.1.-). Catalysed by 3-hydroxy acid dehydrogenase / malonic semialdehyde reductase: LACBIDRAFT_182360.
* Uracil => UMP. UMP + Diphosphate <=> Uracil + 5-Phospho-alpha-D-ribose 1-diphosphate (R00966, EC 2.4.2.9). Catalysed by uracil phosphoribosyltransferase: LACBIDRAFT_252184, LACBIDRAFT_399433.
* UMP => Uridine. UMP + H2O <=> Uridine + Orthophosphate (R00963, EC 3.1.3.5). Catalysed by 5'-nucleotidase: LACBIDRAFT_316088.
* Uridine => UMP. ATP + Uridine <=> ADP + UMP (R00964, EC 2.7.1.48). Catalysed by uridine kinase: LACBIDRAFT_297362.
* Uracil <=> Pseudouridine 5'-phosphate. Uracil + D-Ribose 5-phosphate <=> Pseudouridine 5'-phosphate + H2O (R01055, EC 4.2.1.70). Catalysed by pseudouridylate synthase / pseudouridine kinase: LACBIDRAFT_300612.
* Uridine => UMP. UTP + Uridine <=> UDP + UMP (R00967). Catalysed by uridine kinase: LACBIDRAFT_297362.
* Uridine => UMP. GTP + Uridine <=> GDP + UMP (R00968, EC 2.7.1.48). Catalysed by uridine kinase: LACBIDRAFT_297362.
* Uridine => UMP. ITP + Uridine <=> IDP + UMP (R00970). Catalysed by uridine kinase: LACBIDRAFT_297362.
* Uridine <=> Uracil. Uridine + Orthophosphate <=> Uracil + alpha-D-Ribose 1-phosphate (R01876, EC 2.4.2.3). Catalysed by uridine phosphorylase: LACBIDRAFT_300491.
* Uridine => UMP. dGTP + Uridine <=> dGDP + UMP (R01880). Catalysed by uridine kinase: LACBIDRAFT_297362.
* Uridine => UMP. dTTP + Uridine <=> dTDP + UMP (R02097). Catalysed by uridine kinase: LACBIDRAFT_297362.
* Uridine => UMP. dCTP + Uridine <=> dCDP + UMP (R02327). Catalysed by uridine kinase: LACBIDRAFT_297362.
* Uridine => UMP. dUTP + Uridine <=> dUDP + UMP (R02332). Catalysed by uridine kinase: LACBIDRAFT_297362.
* UDP => UMP. UDP + H2O <=> UMP + Orthophosphate (R00155, EC 3.6.1.5). Catalysed by Golgi apyrase: LACBIDRAFT_238748.
* dUMP => dUDP. ATP + dUMP <=> ADP + dUDP (R02098, EC 2.7.4.9). Catalysed by dTMP kinase: LACBIDRAFT_189987.
* dUMP => Deoxyuridine. dUMP + H2O <=> Deoxyuridine + Orthophosphate (R02102, EC 3.1.3.5, 3.1.3.89). Catalysed by 5'-nucleotidase: LACBIDRAFT_316088; 5'-deoxynucleotidase: LACBIDRAFT_302953.
* Deoxyuridine <=> Uracil. Deoxyuridine + Orthophosphate <=> Uracil + 2-Deoxy-D-ribose 1-phosphate (R02484, EC 2.4.2.3). Catalysed by uridine phosphorylase: LACBIDRAFT_300491.
* dTMP => Thymidine. dTMP + H2O <=> Thymidine + Orthophosphate (R01569, EC 3.1.3.5, 3.1.3.89). Catalysed by 5'-nucleotidase: LACBIDRAFT_316088; 5'-deoxynucleotidase: LACBIDRAFT_302953.
* dTDP => dTMP. dTDP + H2O <=> dTMP + Orthophosphate (R02092, EC 3.6.1.5). Catalysed by Golgi apyrase: LACBIDRAFT_238748.
* dTTP => dTDP. dTTP + H2O <=> dTDP + Orthophosphate (R02095, EC 3.6.1.5). Catalysed by Golgi apyrase: LACBIDRAFT_238748.
* UTP => UDP. UTP + H2O <=> UDP + Orthophosphate (R00159, EC 3.6.1.5). Catalysed by Golgi apyrase: LACBIDRAFT_238748.
* Cytosine => Uracil. Cytosine + H2O <=> Uracil + Ammonia (R00974, EC 3.5.4.1). Catalysed by cytosine/creatinine deaminase: LACBIDRAFT_256270.
* Cytidine => CMP. ATP + Cytidine <=> ADP + CMP (R00513, EC 2.7.1.48). Catalysed by uridine kinase: LACBIDRAFT_297362.
* CMP => Cytidine. CMP + H2O <=> Cytidine + Orthophosphate (R00511, EC 3.1.3.5). Catalysed by 5'-nucleotidase: LACBIDRAFT_316088.
* Cytidine => CMP. UTP + Cytidine <=> UDP + CMP (R00516). Catalysed by uridine kinase: LACBIDRAFT_297362.
* CMP <=> CDP. ATP + CMP <=> ADP + CDP (R00512, EC 2.7.4.14). Catalysed by UMP-CMP kinase: LACBIDRAFT_244113.
* CDP => CMP. CDP + H2O <=> CMP + Orthophosphate (R00514, EC 3.6.1.5). Catalysed by Golgi apyrase: LACBIDRAFT_238748.
* dCMP => dUMP. dCMP + H2O <=> dUMP + Ammonia (R01663, EC 3.5.4.12). Catalysed by dCMP deaminase: LACBIDRAFT_228936.
* dCMP => Deoxycytidine. dCMP + H2O <=> Deoxycytidine + Orthophosphate (R01664, EC 3.1.3.5, 3.1.3.89). Catalysed by 5'-nucleotidase: LACBIDRAFT_316088; 5'-deoxynucleotidase: LACBIDRAFT_302953.
* dCMP <=> dCDP. ATP + dCMP <=> ADP + dCDP (R01665, EC 2.7.4.14). Catalysed by UMP-CMP kinase: LACBIDRAFT_244113.
* 2'-Deoxy-5-hydroxymethylcytidine-5'-diphosphate => 2'-Deoxy-5-hydroxymethylcytidine-5'-triphosphate. 2'-Deoxy-5-hydroxymethylcytidine-5'-diphosphate + ATP <=> 2'-Deoxy-5-hydroxymethylcytidine-5'-triphosphate + ADP (R00139, EC 2.7.4.6). Catalysed by nucleoside-diphosphate kinase: LACBIDRAFT_192576.
* Deoxycytidine => Deoxyuridine. Deoxycytidine + H2O <=> Deoxyuridine + Ammonia (R02485, EC 3.5.4.5). Catalysed by cytidine deaminase: LACBIDRAFT_327787.
* Cytidine => CMP. GTP + Cytidine <=> GDP + CMP (R00517, EC 2.7.1.48). Catalysed by uridine kinase: LACBIDRAFT_297362.
* Cytidine => CMP. dATP + Cytidine <=> dADP + CMP (R01548). Catalysed by uridine kinase: LACBIDRAFT_297362.
* Cytidine => Uridine. Cytidine + H2O <=> Uridine + Ammonia (R01878, EC 3.5.4.5). Catalysed by cytidine deaminase: LACBIDRAFT_327787.
* Cytidine => CMP. dGTP + Cytidine <=> dGDP + CMP (R02091). Catalysed by uridine kinase: LACBIDRAFT_297362.
* Cytidine => CMP. dCTP + Cytidine <=> dCDP + CMP (R02371). Catalysed by uridine kinase: LACBIDRAFT_297362.
* Cytidine => CMP. dUTP + Cytidine <=> dUDP + CMP (R02372). Catalysed by uridine kinase: LACBIDRAFT_297362.
* CTP => CDP. CTP + H2O <=> CDP + Orthophosphate (R00569, EC 3.6.1.5). Catalysed by Golgi apyrase: LACBIDRAFT_238748.
* 5-Methylcytosine => Thymine. 5-Methylcytosine + H2O <=> Thymine + Ammonia (R01411, EC 3.5.4.1). Catalysed by cytosine/creatinine deaminase: LACBIDRAFT_256270.
* Pseudouridine => Pseudouridine 5'-phosphate. ATP + Pseudouridine <=> ADP + Pseudouridine 5'-phosphate (R03315, EC 2.7.1.83). Catalysed by pseudouridylate synthase / pseudouridine kinase: LACBIDRAFT_300612.

Modules complete in this genome
* De novo pyrimidine biosynthesis, glutamine (+ PRPP) => UMP (M00051)
* Pyrimidine ribonucleotide biosynthesis, UMP => UDP/UTP,CDP/CTP (M00052)
* Deoxyribonucleotide biosynthesis, ADP/GDP/CDP/UDP => dATP/dGTP/dCTP/dUTP (M00053)
* Pyrimidine deoxyribonucleotide biosynthesis, UDP => dTTP (M00938)
